Urate degradation in Pseudomonas baltica

Class: Purine metabolism. Proteins placed by automatic annotation (unreviewed entries).

Sub-pathway: (S)-allantoin from urate
Step 3 of 3: 2-oxo-4-hydroxy-4-carboxy-5-ureidoimidazoline decarboxylase (EC 4.1.1.97). Genes: uraD (H7993_00435, A0A7X1G1P5)
  5-hydroxy-2-oxo-4-ureido-2,5-dihydro-1H-imidazole-5-carboxylate + H(+) = (S)-allantoin + CO2 [RHEA:26301]
